FMN biosynthesis in Deinococcus deserti VCD115

Class: Cofactor biosynthesis. Proteins placed by automatic annotation (unreviewed entries).

Sub-pathway: FMN from riboflavin (ATP route)
Step 1 of 1: riboflavin kinase (EC 2.7.1.26); FAD synthase (EC 2.7.7.2). Genes: ribF (Deide_17710, C1CX28)
  riboflavin + ATP = FMN + ADP + H(+) [RHEA:14357]
  FMN + ATP + H(+) = FAD + diphosphate [RHEA:17237]
